Lysine biosynthesis in Ignatzschineria larvae DSM 13226
Subsystem of EMBL GEMs Ignatzschineria larvae DSM 13226, a genome-scale metabolic model of Ignatzschineria larvae DSM 13226. It holds 3 reactions and 2 genes.
The model file names no subsystems; reactions are grouped by the subsystem or pathway that their identifiers have in BiGG, VMH, KEGG or MetaCyc, so a group may be only a fragment of its pathway.

reaction | equation | compartment | EC | gene rule | PMID
L-2,3,4,5-tetrahydrodipicolinate N2-acetyltransferase | Acetyl-CoA + H2O + 2,3,4,5-Tetrahydrodipicolinate => CoA + N-Acetyl-L-2-amino-6-oxopimelate | cytosol | 2.3.1.89 | WP_026879209.1 | -
E N-acetyl-L,L-diaminopimelate aminotransferase | L-Glutamate + N-Acetyl-L-2-amino-6-oxopimelate <=> 2-Oxoglutarate + N6-Acetyl-LL-2,6-diaminoheptanedioate | cytosol | 2.6.1.- | WP_026879042.1 | -
N-acetyl-L,L-diaminopimelate deacetylase | H2O + N6-Acetyl-LL-2,6-diaminoheptanedioate <=> LL-2,6-Diaminoheptanedioate + Acetate | cytosol | 3.5.1.47 | - | -

Genes: WP_026879042.1, WP_026879209.1